L-valine biosynthesis in Aurantiacibacter aquimixticola

Class: Amino-acid biosynthesis. Proteins placed by automatic annotation (unreviewed entries).

Sub-pathway: L-valine from pyruvate
Step 1 of 4: acetolactate synthase (EC 2.2.1.6). Genes: ilvN (D6201_02580, A0A419RRH9), ilvB (D6201_02585, A0A419RWG7)
  2 pyruvate + H(+) = (2S)-2-acetolactate + CO2 [RHEA:25249]
Step 2 of 4: ketol-acid reductoisomerase (NADP(+)) (EC 1.1.1.86); ketol-acid reductoisomerase [NAD(P)(+)] (EC 1.1.1.383). Genes: ilvC (D6201_02575, A0A419RRH5)
  (2R)-2,3-dihydroxy-3-methylbutanoate + NADP(+) = (2S)-2-acetolactate + NADPH + H(+) [RHEA:22068]
  (2R,3R)-2,3-dihydroxy-3-methylpentanoate + NADP(+) = (S)-2-ethyl-2-hydroxy-3-oxobutanoate + NADPH + H(+) [RHEA:13493]
Step 3 of 4: dihydroxy-acid dehydratase (EC 4.2.1.9). Genes: ilvD (D6201_03890, A0A419RS66)
  (2R)-2,3-dihydroxy-3-methylbutanoate = 3-methyl-2-oxobutanoate + H2O [RHEA:24809]
  (2R,3R)-2,3-dihydroxy-3-methylpentanoate = (S)-3-methyl-2-oxopentanoate + H2O [RHEA:27694]
Step 4 of 4: branched-chain-amino-acid transaminase (EC 2.6.1.42). Genes: D6201_00690 (A0A419RQM8)
  L-leucine + 2-oxoglutarate = 4-methyl-2-oxopentanoate + L-glutamate [RHEA:18321]
  L-isoleucine + 2-oxoglutarate = (S)-3-methyl-2-oxopentanoate + L-glutamate [RHEA:24801]
  L-valine + 2-oxoglutarate = 3-methyl-2-oxobutanoate + L-glutamate [RHEA:24813]
